Heme O biosynthesis in Oceanimonas doudoroffii

Class: Porphyrin-containing compound metabolism. Proteins placed by automatic annotation (unreviewed entries).

Sub-pathway: heme O from protoheme
Step 1 of 1: heme o synthase (EC 2.5.1.141). Genes: cyoE (B6S08_12655, A0A233RD63), cyoE (B6S08_11010, A0A233RDP5)
  heme b + (2E,6E)-farnesyl diphosphate + H2O = Fe(II)-heme o + diphosphate [RHEA:28070]
